Clusters of the STRING functional association network
Organism: Pan troglodytes
Each line gives the genes, then the name.

SYDE2, ARHGAP32, RHOF, TRIM13, CNTROB, SYDE1, ARRDC2, LRRC25, RASL11B, GCM2, GCM1, LOC473816, ARHGAP28, DNAJB2, NFAM1, CNKSR1 -> Mostly uncharacterized, incl. GCM motif protein, and CRIC domain
SYDE2, RHOF, ARRDC2, RASL11B, CNKSR1 -> Mixed, incl. CRIC domain, and Arrestin (or S-antigen), C-terminal domain
ARHGAP32, CNTROB, SYDE1, GCM2, GCM1, LOC473816, ARHGAP28 -> Mixed, incl. GCM motif protein, and Negative regulation of GTP binding
TNFRSF1B, TRAF5, MAP3K8, TRAF6, BIRC2, IRAK4, IRAK3, NFKBIA, NFKBID, IRAK2, TNIP2, NFKB1, RIPK1, NFKBIE, TAB2, IKBKB, TRAF1, TRAF2, IRAK1-2, PELI1, TRADD, TAB3, RELA, MAP3K14, MAP3K7, NFKBIB, MIB2, PELI2, TNFRSF1A, NFKB2, IRAK1, TNF, ENSPTRP00000072235, LOC100610002, IKBKG, CYLD, CHUK, REL, PELI3, RELB, BIRC3, TAB1 -> TNFR1-induced NFkappaB signaling pathway, and interleukin-1-mediated signaling pathway
TNFRSF1B, TRAF5, TRAF6, BIRC2, IRAK4, IRAK3, IRAK2, RIPK1, TAB2, IKBKB, TRAF1, TRAF2, IRAK1-2, PELI1, TRADD, TAB3, MAP3K14, MAP3K7, MIB2, PELI2, TNFRSF1A, IRAK1, TNF, LOC100610002, IKBKG, CYLD, CHUK, PELI3, BIRC3, TAB1 -> TNFR1-induced NFkappaB signaling pathway, and Pellino
TNFRSF1B, TRAF5, BIRC2, RIPK1, TAB2, IKBKB, TRAF1, TRAF2, TRADD, TAB3, MAP3K14, MAP3K7, TNFRSF1A, TNF, LOC100610002, IKBKG, CHUK, BIRC3, TAB1 -> TNFR1-induced NFkappaB signaling pathway
TNFRSF1B, TRAF5, BIRC2, RIPK1, TRAF1, TRAF2, TRADD, TNFRSF1A, TNF, BIRC3 -> Tumor necrosis factor receptor superfamily complex, and BIRC2/BIRC3, UBA domain
BIRC2, RIPK1, TRAF2, TRADD, TNFRSF1A -> Tumor necrosis factor receptor superfamily complex, and BIRC2/BIRC3, UBA domain
TAB2, IKBKB, TAB3, MAP3K7, IKBKG, CHUK, TAB1 -> Mixed, incl. TAB2/3, CUE domain, and IKBKB, scaffold dimerization domain
TRAF6, IRAK4, IRAK3, IRAK2, IRAK1 -> Death domain, and TRAF-type zinc finger
MAP3K8, NFKBIA, NFKBID, TNIP2, NFKB1, NFKBIE, RELA, NFKBIB, NFKB2, REL, RELB -> Mixed, incl. NF-kappa-B/Dorsal, and D-serine transport
NFKBIA, NFKB1, RELA, NFKBIB, REL -> NF-kappa-B/Dorsal, and Nucleotide-binding oligomerization domain containing 1 signaling pathway
PARS2, WARS2, TARS2, IARS2, TMEM179B, NARS2, MARS1, GCN1, MTRF1, EIF2AK4, TARS3, EARS2, NARS1, DARS1, OLA1, FARSB, LARS2, HEMK1, ABCF3, GATB, RARS1, FARS2, EEF1E1, VARS1, RARS2, QRSL1, MTRF1L, AIMP2, EIF2AK1, GARS1, WARS1, LRRC47, AARS1, VARS2, YARS1, QARS1, FARSA, GATC, ENSPTRP00000068117, HARS2, KARS1, CARS2, GUF1, EIF2AK1-2, ENSPTRP00000074712, ENSPTRP00000074871, ENSPTRP00000076170, FDXACB1, CARS1, MARS2, LARS1, AIMP1, ENSPTRP00000084268, LOC746149, IARS1, CK820_G0034767, TARS1, COX18, EPRS1 -> tRNA aminoacylation, and aminoacyl-tRNA synthetase multienzyme complex
PARS2, WARS2, TARS2, IARS2, TMEM179B, NARS2, MARS1, GCN1, EIF2AK4, TARS3, EARS2, NARS1, DARS1, FARSB, LARS2, ABCF3, GATB, RARS1, FARS2, EEF1E1, VARS1, RARS2, QRSL1, AIMP2, EIF2AK1, GARS1, WARS1, LRRC47, AARS1, VARS2, YARS1, QARS1, FARSA, GATC, ENSPTRP00000068117, HARS2, KARS1, CARS2, EIF2AK1-2, ENSPTRP00000074871, FDXACB1, CARS1, MARS2, LARS1, AIMP1, ENSPTRP00000084268, IARS1, TARS1, EPRS1 -> tRNA aminoacylation, and Eukaryotic translation initiation factor 2alpha kinase activity
NLRX1, TBK1, TRAF3, DHX58, TRIM25, IFIH1, MAVS, AZI2, IFNB1, DDX58, STING1, CGAS, DDX41, IRF3, IFI16, IRF7, IKBKE, RNF125, TKFC, TANK -> TRAF3-dependent IRF activation pathway, and Negative regulation of viral-induced cytoplasmic pattern recognition receptor signaling pathway
TBK1, TRAF3, DHX58, TRIM25, MAVS, AZI2, IFNB1, DDX58, IRF3, IRF7, IKBKE, TANK -> TRAF3-dependent IRF activation pathway, and Tbk1/Ikki binding domain
DHX58, TRIM25, MAVS, IFNB1, DDX58, IRF3, IRF7 -> TRAF3-dependent IRF activation pathway
PARS2, WARS2, TARS2, IARS2, TMEM179B, NARS2, MARS1, TARS3, EARS2, NARS1, DARS1, FARSB, LARS2, GATB, RARS1, FARS2, EEF1E1, VARS1, RARS2, QRSL1, AIMP2, GARS1, WARS1, LRRC47, AARS1, VARS2, YARS1, QARS1, FARSA, GATC, ENSPTRP00000068117, HARS2, KARS1, CARS2, ENSPTRP00000074871, FDXACB1, CARS1, MARS2, LARS1, AIMP1, ENSPTRP00000084268, IARS1, TARS1, EPRS1 -> tRNA aminoacylation
TBK1, TRAF3, AZI2, IKBKE, TANK -> TANK-binding kinase 1, coiled-coil domain 1, and Tbk1/Ikki binding domain
PARS2, WARS2, TARS2, IARS2, TMEM179B, MARS1, TARS3, EARS2, DARS1, FARSB, LARS2, RARS1, FARS2, EEF1E1, VARS1, RARS2, AIMP2, GARS1, WARS1, LRRC47, AARS1, VARS2, YARS1, QARS1, FARSA, ENSPTRP00000068117, HARS2, KARS1, CARS2, FDXACB1, CARS1, MARS2, LARS1, AIMP1, IARS1, TARS1, EPRS1 -> tRNA Aminoacylation
PARS2, WARS2, TARS2, IARS2, TMEM179B, MARS1, TARS3, EARS2, DARS1, LARS2, RARS1, EEF1E1, VARS1, RARS2, AIMP2, GARS1, WARS1, AARS1, VARS2, YARS1, QARS1, ENSPTRP00000068117, HARS2, KARS1, CARS2, CARS1, MARS2, LARS1, AIMP1, IARS1, TARS1, EPRS1 -> tRNA Aminoacylation
UNC93B1, LBP, TLR10, TLR2, HMGB2, TLR3, CD180, LY86, TLR4, TLR7, MYD88, TLR8, TIRAP, CD14, LOC736904, ENSPTRP00000075697, TLR5, LY96, TLR9, SP100-2, ENSPTRP00000087091, ENSPTRP00000087735 -> Diseases of Immune System, and TIR domain
UNC93B1, LBP, TLR10, TLR2, TLR3, CD180, LY86, TLR4, TLR7, MYD88, TLR8, TIRAP, CD14, LOC736904, TLR5, LY96, TLR9 -> Toll/interleukin-1 receptor homology (TIR) domain, and Transfer of LPS from LBP carrier to CD14
UNC93B1, TLR2, TLR3, TLR4, TLR7, MYD88, TLR8, TIRAP, TLR5, LY96, TLR9 -> Toll/interleukin-1 receptor homology (TIR) domain
UNC93B1, TLR3, TLR7, MYD88, TLR8, TLR9 -> TIR domain, and MyD88 deficiency (TLR5)
TLR2, TLR4, TIRAP, TLR5, LY96 -> Toll-like receptor, and Toll-like receptor 4 binding
PARS2, TARS2, IARS2, MARS1, TARS3, EARS2, DARS1, LARS2, RARS1, EEF1E1, VARS1, RARS2, AIMP2, GARS1, AARS1, VARS2, YARS1, QARS1, ENSPTRP00000068117, HARS2, KARS1, MARS2, LARS1, AIMP1, IARS1, TARS1, EPRS1 -> tRNA Aminoacylation
PARS2, IARS2, MARS1, EARS2, DARS1, LARS2, RARS1, EEF1E1, VARS1, RARS2, AIMP2, VARS2, YARS1, QARS1, ENSPTRP00000068117, KARS1, MARS2, LARS1, AIMP1, IARS1, EPRS1 -> aminoacyl-tRNA synthetase multienzyme complex, and Aminoacyl-tRNA synthetase, class Ia, anticodon-binding
HMGB2, ENSPTRP00000075697, SP100-2, ENSPTRP00000087091, ENSPTRP00000087735 -> Apoptosis induced DNA fragmentation
NLRP3, NLRP6, CASP5, PYCARD, PYDC1, NOD2, NLRP1, DPP9, NLRP7, NLRP9, NOD1, GSDMD, CASP4, NLRC4, ENSPTRP00000043431, CASP12, NAIP, AIM2, NLRP12, CARD16, CARD8, RIPK2, CASP1, MEFV-2, PYDC5, NLRC5, NLRP7-2 -> Inflammasome complex, and Caspase binding
NLRP3, NLRP6, CASP5, PYCARD, NOD2, NLRP1, NLRP9, NOD1, GSDMD, CASP4, NLRC4, ENSPTRP00000043431, CASP12, NAIP, AIM2, NLRP12, CARD16, RIPK2, CASP1, MEFV-2, PYDC5, NLRP7-2 -> Inflammasome complex, and Regulation of xenophagy
NLRP3, NLRP6, CASP5, PYCARD, NLRP9, GSDMD, CASP4, NLRC4, ENSPTRP00000043431, CASP12, NAIP, AIM2, CARD16, CASP1, PYDC5 -> Inflammasome complex
NLRP3, NLRP6, CASP5, PYCARD, GSDMD, CASP4, NLRC4, NAIP, AIM2, CASP1 -> Inflammasome complex
NLRP6, PYCARD, NLRC4, AIM2, CASP1 -> The AIM2 inflammasome, and NLRC4, helical domain
MARS1, RARS1, EEF1E1, QARS1, LARS1, AIMP1, IARS1 -> aminoacyl-tRNA synthetase multienzyme complex
RNF31, SPATA2L, RBCK1, SPATA2, SHARPIN -> Protein linear polyubiquitination, and Protein linear deubiquitination
TNFAIP3, RNF11, TAX1BP1-2, TAX1BP1, TNIP1 -> Calcium binding and coiled-coil domain (CALCOCO1) like, and Tolerance induction to lipopolysaccharide
TESK2, PP2D1, ENSPTRP00000060289, ENSPTRP00000073054, AXL -> Coilin N-terminus, and Vagina development
MARCKSL1, BCL10, PKN2, CARD14, MALT1, PRKCE, PRKCD, MYLK4, MARCKS, PKN3, PKN1, PRKCQ, CARD11, CARD10, ENSPTRP00000085888, PDPK1, CARD9 -> CBM complex, and Calcium-dependent protein kinase C activity
BCL10, CARD14, MALT1, PRKCQ, CARD11, CARD10, CARD9 -> CBM complex, and Protein kinase C, delta/epsilon/eta/theta types
